MapMan bin: RNA processing > RNA 5'-end capping
Species: Physcomitrium patens
Database: MapMan bin assignment (PLAZA 5.0)
Identifier: 16.1
Parent bin: RNA processing
Child terms with annotated genes: RNA processing > RNA 5'-end capping > mRNA capping enzyme (2); RNA processing > RNA 5'-end capping > mRNA cap methyltransferase (3); RNA processing > RNA 5'-end capping > CBP80-CBP20 mRNA Cap-Binding complex (CBC) (3)

RNA processing > RNA 5'-end capping > mRNA capping enzyme (2):
- Pp3c6_20770
- Pp3c6_20771

RNA processing > RNA 5'-end capping > mRNA cap methyltransferase (3):
LOC112275541 LOC112284747 LOC112288989

RNA processing > RNA 5'-end capping > CBP80-CBP20 mRNA Cap-Binding complex (CBC) (3):
- LOC112282360 (nuclear cap-binding protein subunit 1)
- LOC112283850 (nuclear cap-binding protein subunit 1)
- LOC112294454 (uncharacterized LOC112294454)
